Organism: Equus caballus

Receptors in cell-cell communication lists:
LRRC4C: listed by ConnectomeDB2025; inferred from the human pair; PMID 25411505

Ligand: NTNG1